L-cysteine biosynthesis in Actinacidiphila paucisporea

Class: Amino-acid biosynthesis. Proteins placed by automatic annotation (unreviewed entries).

Sub-pathway: L-cysteine from L-homocysteine and L-serine
Step 1 of 2: cystathionine beta-synthase (EC 4.2.1.22). Genes: SAMN05216499_107211 (A0A1M7F737)
  L-homocysteine + L-serine = L,L-cystathionine + H2O [RHEA:10112]
